A KEGG organism pathway
Organism: Lacticaseibacillus rhamnosus GG (Prokaryotes > Bacteria > Bacilli > Lacticaseibacillus)
The steps and any description are KEGG's general ones. This genome's genes are matched to them by orthology.

Reactions:
1-Hydroxymethylnaphthalene => 1-Naphthaldehyde. 1-Hydroxymethylnaphthalene + NAD+ <=> 1-Naphthaldehyde + NADH + H+ (R06917, EC 1.1.1.1). Catalysed by acetaldehyde dehydrogenase / alcohol dehydrogenase: LRHM_0735.
(2-Naphthyl)methanol => 2-Naphthaldehyde. (2-Naphthyl)methanol + NAD+ <=> 2-Naphthaldehyde + NADH + H+ (R06927, EC 1.1.1.1). Catalysed by acetaldehyde dehydrogenase / alcohol dehydrogenase: LRHM_0735.

The pathway described above: Naphthalene degradation - Lacticaseibacillus rhamnosus GG
KEGG pathway lrg00626
Class: Metabolism > Xenobiotics biodegradation and metabolism
